Pathway: Zeatin biosynthesis - Carica papaya (papaya)
KEGG pathway cpap00908
Organism: Carica papaya (papaya) (Eukaryotes > Plants > Eudicots > Papaya family)
Derived from the reference map by orthology, which does not show that the pathway is active here.
Class: Metabolism > Metabolism of terpenoids and polyketides

Zeatin is a member of the cytokinin family, a class of phytohormones involved in various processes of growth and development in plants. Most abundant cytokinins are adenine-type, where the N6 position of adenine is substituted with an isoprenoid, such as in zeatin, or an aromatic side chain, such as in kinetin. Zeatin can be synthesized in two different pathways: the tRNA pathway and the AMP pathway. In the tRNA pathway zeatin is a recycled product of isopentenylated tRNAs. In the AMP pathway zeatin is synthesized from an isopentenyl donor, dimethylallyl diphosphate (DMAPP), and AMP, ADP, or ATP by isopentenyltransferases. After synthesis cytokinins can be glucosylated.

## Reactions
* Dimethylallyl diphosphate + tRNA => tRNA containing 6-isopentenyladenosine. Dimethylallyl diphosphate + tRNA adenine <=> Diphosphate + tRNA containing 6-isopentenyladenosine (R01122, EC 2.5.1.75). Catalysed by tRNA dimethylallyltransferase: IPT9 (110808925), 110815571.
* UDP-glucose + cis-Zeatin => O-beta-D-Glucopyranosyl-cis-zeatin + UDP. UDP-glucose + cis-Zeatin <=> UDP + O-beta-D-Glucopyranosyl-cis-zeatin (R07260, EC 2.4.1.215). Catalysed by cis-zeatin O-glucosyltransferase: 110807165.
* Dimethylallyl diphosphate + AMP => N6-(delta2-Isopentenyl)-adenosine 5'-monophosphate. Dimethylallyl diphosphate + AMP <=> Diphosphate + N6-(delta2-Isopentenyl)-adenosine 5'-monophosphate (R04038, EC 2.5.1.27). Catalysed by adenylate dimethylallyltransferase (cytokinin synthase): IPT3 (110813518), 110819072, IPT5 (110819969), 110824206.
* N6-(delta2-Isopentenyl)-adenosine 5'-monophosphate => trans-Zeatin riboside monophosphate. N6-(delta2-Isopentenyl)-adenosine 5'-monophosphate + [Reduced NADPH---hemoprotein reductase] + Oxygen <=> trans-Zeatin riboside monophosphate + [Oxidized NADPH---hemoprotein reductase] + H2O (R08055). Catalysed by cytokinin trans-hydroxylase: 110807722.
* Dihydrozeatin + UDP-glucose => UDP + Dihydrozeatin-O-glucoside. Dihydrozeatin + UDP-glucose <=> Dihydrozeatin-O-glucoside + UDP (R08076, EC 2.4.1.-). Catalysed by UDP-glucosyltransferase 73C: 110822579, 110822686, 110822805, 110822824, 110822877, 110822907.
* N6-(Delta2-Isopentenyl)-adenine => 3-Methyl-2-butenal + Adenine. N6-(Delta2-Isopentenyl)-adenine + H2O + Acceptor <=> Adenine + 3-Methyl-2-butenal + Reduced acceptor (R05708, EC 1.5.99.12). Catalysed by cytokinin dehydrogenase: CKX1 (110807147), CKX6 (110808166), CKX7 (110809263), CKX5 (110810796), 110817106, 110824975.
* Dimethylallyl diphosphate + ATP => Isopentenyladenosine-5'-triphosphate. Dimethylallyl diphosphate + ATP <=> Isopentenyladenosine-5'-triphosphate + Diphosphate (R08051, EC 2.5.1.112). Catalysed by adenylate dimethylallyltransferase (cytokinin synthase): IPT3, 110819072, IPT5, 110824206.
* Isopentenyladenosine-5'-triphosphate => trans-Zeatin riboside triphosphate. Isopentenyladenosine-5'-triphosphate + [Reduced NADPH---hemoprotein reductase] + Oxygen <=> trans-Zeatin riboside triphosphate + [Oxidized NADPH---hemoprotein reductase] + H2O (R08053). Catalysed by cytokinin trans-hydroxylase: 110807722.
* Isopentenyladenosine-5'-diphosphate => trans-Zeatin riboside diphosphate. Isopentenyladenosine-5'-diphosphate + [Reduced NADPH---hemoprotein reductase] + Oxygen <=> trans-Zeatin riboside diphosphate + [Oxidized NADPH---hemoprotein reductase] + H2O (R08054). Catalysed by cytokinin trans-hydroxylase: 110807722.
* Dimethylallyl diphosphate + ADP => Isopentenyladenosine-5'-diphosphate. Dimethylallyl diphosphate + ADP <=> Isopentenyladenosine-5'-diphosphate + Diphosphate (R08052, EC 2.5.1.112). Catalysed by adenylate dimethylallyltransferase (cytokinin synthase): IPT3, 110819072, IPT5, 110824206.
